Organism: Tepidiforma bonchosmolovskayae 3753O, genome GCF_008838325.1 (Chloroflexota); 8 of 12 orthologous groups of one pathway present.

- CpaB, Flp/Tad pilus assembly protein CpaB/RcpC (COG3745): Tbon_RS01130 (WP_192498038.1, 280 aa)
- CpaE, Flp/Tad pilus assembly ATPase CpaE/TadZ, contains N-terminal REC/TadZ_N domain (COG4963): Tbon_RS01135 (WP_158065904.1, 406 aa)
- CpaF, Flp/Tad pilus assembly ATPase CpaF/TadA (COG4962): Tbon_RS01140 (WP_225734662.1, 434 aa)
- Flp, Flp/Tad pilus pilin protein Flp (COG3847): Tbon_RS01115 (WP_098503739.1, 61 aa)
- TadB, Flp/Tad pilus assembly platform protein TadB (COG4965): Tbon_RS01145 (WP_192498039.1, 316 aa)
- TadC, Flp/Tad pilus assembly platform protein TadC (COG2064): Tbon_RS01150 (WP_158065907.1, 300 aa)
- TadD, Flp/Tad pilus assembly pilotin TadD, contains TPR repeats (COG5010): Tbon_RS02945 (WP_192498096.1, 280 aa)
- TadE, Flp/Tad pilus assembly protein TadE/TadG (TadG includes C-terminal von Willebrand factor A (vWFA) domain) (COG4961): Tbon_RS01120 (WP_158065901.1, 168 aa)
Not found in this genome: CpaA (COG4960), CpaC (COG4964), RcpB (COG6008), TadF (COG6007)

Pathway or system: Flp/Tad pili.
